stachyose biosynthesis

Organism: Cucumis sativus
Source: CucumberCyc enzyme list, placed on PMN pathways by enzyme name (computationally predicted pathway/genome database)

Identifier: PWY-5337
Synonyms: raffinose biosynthesis
Pathway class: Oligosaccharide Biosynthesis
Evidence in the reference record: experimental
References: PMID 10334866, 11115877, 11846875, 15474032

Summary (from the reference record of this pathway):
General Information: Stachyose and raffinose are two members of the so-called 'raffinose series' of sucrosyl oligosaccharides (also known as raffinose family oligosaccharides, RFOs). Sucrosyl oligosaccharides represent a large portion of primary oligosaccharides in plants (defined as oligosaccharides synthesized by the action of a glycosyl transferase that mediates the transfer of a glycopyranosyl residue to either the glucopyranosyl or fructofuranosyl moiety of sucrose. They are differentiated from secondary oligosaccharides which are generated by the hydrolysis of higher oligosaccharides, polysaccharides or heterosides. For review, see ). Members of the raffinose series occur at least in traces in each plant family; it is one of the most widespread sucrosyl oligosaccharide series in flowering plants and might even be ubiquitous (see for review). This series comprises raffinose, stachyose, verbascose,ajugose (see also ajugose biosynthesis I (galactinol-dependent)) as well as several other compounds with a higher degree of polymerization (DP; the highest is a nonasaccharide; none of these higher-DP oligosaccharides in the series have not yet been named). The sugars of this series consist of α1,6-linked chains of D-galactose attached to the 6-glucosyl position of sucrose. They are synthesized in leaves, roots and tubers. Raffinose is usually found in all parts of the plants including seeds, unless another sucrosyl oligosaccharide series prevails. Stachyose is often the main oligosaccharide in storage organs although variations occur between species. Functionally, these soluble carbohydrates are used for carbon transport and storage by the plant, although they have also been reported as possibly acting as protective agents during maturation of drying seeds and during cold stress [PMID 12223781, 11115899]. Sugars of this series have long been considered as undesirable non-digestible factors that promote flatulence. Recently, however, it has been suggested that they might have beneficial effects on the gut microflora. Moreover, they have been suggested for non-food applications (organ preservation) [PMID 11308150]. Enzymes of the pathway: The first step of the biosynthesis starts with the formation of the unusual galactosyl donor galactinol. The enzyme allowing the formation of this compound is galactinol synthase, which catalyzes the transfer of a galactosyl residue from UDP-galactose onto myo-inositol [UDP-galactose:myo-inositol (1-α-D) galactosyltransferase]. Several enzymes with this activity have been characterized and purified. The only known function of galactinol is in the biosynthesis of RFOs; it has therefore been postulated that galactinol synthase might be the committed and regulatory step for the synthesis of these compounds. The following step consists in the transfer of galactosyl units from galactinol to sucrose to form raffinose, the first RFO of the series. The enzyme catalyzing this reaction is known as raffinose synthase (galactinol:sucrose 6-galactosyltransferase). Stachyose is formed by the additional incorporation of a galactosyl unit to raffinose by a stachyose synthase (galactinol:raffinose 6-galactosyltransferase).

Steps:
1. UDP-α-D-galactose + myo-inositol => H+ + galactinol + UDP (EC 2.4.1.123; 2.4.1.123-RXN)
   no enzyme is linked to this step in the database
2. galactinol + sucrose => myo-inositol + raffinose (EC 2.4.1.82; 2.4.1.82-RXN)
   enzyme: raffinose synthase, encoded by Cucsa.339920, Cucsa.098650, Cucsa.196360, Cucsa.036130
3. galactinol + raffinose => myo-inositol + stachyose (EC 2.4.1.67; 2.4.1.67-RXN)
   no enzyme is linked to this step in the database

Genes (4): Cucsa.339920, Cucsa.098650, Cucsa.196360, Cucsa.036130
